MapMan bin: Cell cycle organisation > mitosis and meiosis > meiotic recombination > meiotic double strand break initiation > meiotic topoisomerase-VI complex
Species: Citrus clementina
Database: MapMan bin assignment (PLAZA 5.0)
Identifier: 13.3.5.2.1
Parent bin: Cell cycle organisation > mitosis and meiosis > meiotic recombination > meiotic double strand break initiation
Child terms with annotated genes: Cell cycle organisation > mitosis and meiosis > meiotic recombination > meiotic double strand break initiation > meiotic topoisomerase-VI complex > component a/SPO11 (1); Cell cycle organisation > mitosis and meiosis > meiotic recombination > meiotic double strand break initiation > meiotic topoisomerase-VI complex > component b/MTOP6b (1); Cell cycle organisation > mitosis and meiosis > meiotic recombination > meiotic double strand break initiation > meiotic topoisomerase-VI complex > accessory component MIDGET (2); Cell cycle organisation > mitosis and meiosis > meiotic recombination > meiotic double strand break initiation > meiotic topoisomerase-VI complex > accessory component RHL1 (1)

Cell cycle organisation > mitosis and meiosis > meiotic recombination > meiotic double strand break initiation > meiotic topoisomerase-VI complex > component a/SPO11 (1):
- LOC18046432 (meiotic recombination protein SPO11-2)

Cell cycle organisation > mitosis and meiosis > meiotic recombination > meiotic double strand break initiation > meiotic topoisomerase-VI complex > component b/MTOP6b (1):
LOC18044189

Cell cycle organisation > mitosis and meiosis > meiotic recombination > meiotic double strand break initiation > meiotic topoisomerase-VI complex > accessory component MIDGET (2):
LOC18031845, LOC18048434

Cell cycle organisation > mitosis and meiosis > meiotic recombination > meiotic double strand break initiation > meiotic topoisomerase-VI complex > accessory component RHL1 (1):
LOC18047621
